Organism: Catellatospora bangladeshensis. Proteins placed by automatic annotation (unreviewed entries).

Sub-pathway: L-serine from 3-phospho-D-glycerate
Step 1 of 3: phosphoglycerate dehydrogenase (EC 1.1.1.95); 2-oxoglutarate reductase (EC 1.1.1.399). Genes: Cba03nite_51030 (A0A8J3JV98)
  (2R)-3-phosphoglycerate + NAD(+) = 3-phosphooxypyruvate + NADH + H(+) [RHEA:12641]
  (R)-2-hydroxyglutarate + NAD(+) = 2-oxoglutarate + NADH + H(+) [RHEA:49612]
Step 2 of 3: phosphoserine transaminase (EC 2.6.1.52). Genes: serC (Cba03nite_38530, A0A8J3JRI5)
  O-phospho-L-serine + 2-oxoglutarate = 3-phosphooxypyruvate + L-glutamate [RHEA:14329]
  4-(phosphooxy)-L-threonine + 2-oxoglutarate = (R)-3-hydroxy-2-oxo-4-phosphooxybutanoate + L-glutamate [RHEA:16573]

Pathway: L-serine biosynthesis (amino-acid biosynthesis) in Catellatospora bangladeshensis.
